RNA processing > RNA surveillance > mRNA deadenylation-dependent decay > XRN4-exoribonuclease cofactor (LARP1)
Durio zibethinus, MapMan bin assignment (PLAZA 5.0)

Identifier: 16.4.2.4
Parent bin: RNA processing > RNA surveillance > mRNA deadenylation-dependent decay

Genes assigned to this bin (3):
- Duzib150G0664
- Duzib170G0755
- Duzib168G1797
